Phospholipid metabolism in Thermus oshimai JL-2

Class: Lipid metabolism. Proteins placed by automatic annotation (unreviewed entries).

Member: acyl phosphate:glycerol-3-phosphate acyltransferase (EC 2.3.1.275). Genes: plsY (Theos_0781, K7QUF2), plsY (Theos_1222, K7QX58)
  an acyl phosphate + sn-glycerol 3-phosphate = a 1-acyl-sn-glycero-3-phosphate + phosphate [RHEA:34075]
Member: phosphate acyltransferase (EC 2.3.1.274). Genes: plsX (Theos_2030, K7R137)
  a fatty acyl-[ACP] + phosphate = an acyl phosphate + holo-[ACP] [RHEA:42292]
